3-deoxy-D-manno-octulosonate biosynthesis in Caballeronia novacaledonica

Class: Carbohydrate biosynthesis. Proteins placed by automatic annotation (unreviewed entries).

Sub-pathway: 3-deoxy-D-manno-octulosonate from D-ribulose 5-phosphate
Step 2 of 3: 3-deoxy-8-phosphooctulonate synthase (EC 2.5.1.55). Genes: kdsA (NOV72_04052, A0A2U3I9I5)
  D-arabinose 5-phosphate + phosphoenolpyruvate + H2O = 3-deoxy-alpha-D-manno-2-octulosonate-8-phosphate + phosphate [RHEA:14053]
